A KEGG organism pathway
Organism: Mycetohabitans rhizoxinica (Prokaryotes > Bacteria > Betaproteobacteria > Mycetohabitans)
Projected from a reference pathway through KEGG orthologs, so not all of it need apply to this organism.

## Genes
- RBRH_03971: DNA mismatch repair protein mutS [K03555]
- RBRH_01632: DNA mismatch repair protein mutL [K03572]
- RBRH_01057: DNA helicase II (EC 3.6.1.-) [K03657; EC 5.6.2.4]
- RBRH_03275: Exodeoxyribonuclease VII large subunit (EC 3.1.11.6) [K03601; EC 3.1.11.6]
- RBRH_01163: Exodeoxyribonuclease VII small subunit (EC 3.1.11.6) [K03602; EC 3.1.11.6]
- RBRH_03836: Single-stranded-DNA-specific exonuclease recJ (EC 3.1.-.-) [K07462; EC 3.1.-.-]
- RBRH_02121: Single-strand DNA binding protein [K03111]
- RBRH_02469: DNA polymerase III alpha subunit (EC 2.7.7.7) [K02337; EC 2.7.7.7]
- RBRH_00962: DNA polymerase III, beta chain (EC 2.7.7.7) [K02338; EC 2.7.7.7]
- RBRH_03749: DNA polymerase III subunit gamma/tau (EC 2.7.7.7) [K02343; EC 2.7.7.7]
- RBRH_03178: DNA polymerase III, delta subunit (EC 2.7.7.7) [K02340; EC 2.7.7.7]
- RBRH_01582: DNA polymerase III, delta' subunit (EC 2.7.7.7) [K02341; EC 2.7.7.7]
- RBRH_00090: Exonuclease family protein [K02342; EC 2.7.7.7]
- RBRH_01114: DNA polymerase III, epsilon chain (EC 2.7.7.7) [K02342; EC 2.7.7.7]
- RBRH_03149: DNA polymerase III, chi subunit (EC 2.7.7.7) [K02339; EC 2.7.7.7]
- RBRH_03584: NAD-dependent DNA ligase (EC 6.5.1.2) [K01972; EC 6.5.1.2]

Name of this pathway: Mismatch repair - Mycetohabitans rhizoxinica
KEGG pathway brh03430
Class: Genetic Information Processing > Replication and repair

DNA mismatch repair (MMR) is a highly conserved biological pathway that plays a key role in maintaining genomic stability. MMR corrects DNA mismatches generated during DNA replication, thereby preventing mutations from becoming permanent in dividing cells. MMR also suppresses homologous recombination and was recently shown to play a role in DNA damage signaling. Defects in MMR are associated with genome-wide instability, predisposition to certain types of cancer including HNPCC, resistance to certain chemotherapeutic agents, and abnormalities in meiosis and sterility in mammalian systems. The Escherichia coli MMR pathway has been extensively studied and is well characterized. In E. coli, the mismatch-activated MutS-MutL-ATP complex licenses MutH to incise the nearest unmethylated GATC sequence. UvrD and an exonuclease generate a gap. This gap is filled by pol III and DNA ligase. The GATC sites are then methylated by Dam. Several human MMR proteins have been identified based on their homology to E. coli MMR proteins. These include human homologs of MutS and MutL. Although E. coli MutS and MutL proteins are homodimers, human MutS and MutL homologs are heterodimers. The role of hemimethylated dGATC sites as a signal for strand discrimination is not conserved from E. coli to human. Human MMR is presumed to be nick-directed in vivo, and is thought to discriminate daughter and template strands using a strand-specific nick.
